Organism: Estrella lausannensis. Proteins placed by automatic annotation (unreviewed entries).

Member: tRNA (guanine(46)-N(7))-methyltransferase (EC 2.1.1.33). Genes: trmB (ELAC_1035, A0A0H5E561)
  guanosine(46) in tRNA + S-adenosyl-L-methionine = N(7)-methylguanosine(46) in tRNA + S-adenosyl-L-homocysteine [RHEA:42708]

Pathway: N(7)-methylguanine-tRNA biosynthesis (trna modification) in Estrella lausannensis.
